Organism: Gymnopilus dilepis. Proteins placed by automatic annotation (unreviewed entries).

Other members. Genes: CVT26_000717 (A0A409Y2J7)

Pathway: purine nucleoside salvage (purine metabolism) in Gymnopilus dilepis.
